Protein neddylation in Pomatostomus ruficeps

Class: Protein modification. Proteins placed by automatic annotation (unreviewed entries).

Other members. Genes: Nae1 (POSRUF_R10606, A0A7L2TVB4), Uba3 (POSRUF_R03112, A0A7L2TXK0)
